Organism: Pseudoxanthomonas suwonensis 11-1. Proteins placed by automatic annotation (unreviewed entries).

Member: UDP-N-acetylglucosamine diphosphorylase (EC 2.7.7.23); glucosamine-1-phosphate N-acetyltransferase (EC 2.3.1.157). Genes: glmU (Psesu_2497, E6WWC1)
  N-acetyl-alpha-D-glucosamine 1-phosphate + UTP + H(+) = UDP-N-acetyl-alpha-D-glucosamine + diphosphate [RHEA:13509]
  alpha-D-glucosamine 1-phosphate + acetyl-CoA = N-acetyl-alpha-D-glucosamine 1-phosphate + CoA + H(+) [RHEA:13725]
Member: UDP-3-O-(3-hydroxymyristoyl)glucosamine N-acyltransferase (EC 2.3.1.191). Genes: lpxD (Psesu_0790, E6WQX1)
  a UDP-3-O-[(3R)-3-hydroxyacyl]-alpha-D-glucosamine + a (3R)-hydroxyacyl-[ACP] = a UDP-2-N,3-O-bis[(3R)-3-hydroxyacyl]-alpha-D-glucosamine + holo-[ACP] + H(+) [RHEA:53836]
Member: lipid-A-disaccharide synthase (EC 2.4.1.182). Genes: lpxB (Psesu_0787, E6WQW8)
  a lipid X + a UDP-2-N,3-O-bis[(3R)-3-hydroxyacyl]-alpha-D-glucosamine = a lipid A disaccharide + UDP + H(+) [RHEA:67828]

Pathway: LPS lipid A biosynthesis (bacterial outer membrane biogenesis) in Pseudoxanthomonas suwonensis 11-1.
